Glutamate metabolism in Marinospirillum insulare DSM 21763
Subsystem of EMBL GEMs Marinospirillum insulare DSM 21763, a genome-scale metabolic model of Marinospirillum insulare DSM 21763. It holds 4 reactions and 4 genes.
The model file names no subsystems; reactions are grouped by the subsystem or pathway that their identifiers have in BiGG, VMH, KEGG or MetaCyc, so a group may be only a fragment of its pathway.

1. Glutamine synthetase (GLNS), EC 6.3.1.2
   ATP + L-Glutamate + Ammonium => ADP + L-Glutamine + H+ + Phosphate  (cytosol)
   Genes: WP_027850893.1

2. Glutaminase (GLUN), EC 6.3.5.5
   L-Glutamine + H2O => L-Glutamate + Ammonium  (cytosol)
   Genes: WP_084324488.1

3. Glutamate dehydrogenase  NAD (GLUDxi), EC 1.4.1.4
   L-Glutamate + H2O + Nicotinamide adenine dinucleotide => 2-Oxoglutarate + H+ + Nicotinamide adenine dinucleotide - reduced + Ammonium  (cytosol)
   Genes: WP_051610454.1

4. Glutamate dehydrogenase (NADP) (GLUDy), EC 1.4.1.4
   L-Glutamate + H2O + Nicotinamide adenine dinucleotide phosphate <=> 2-Oxoglutarate + H+ + Nicotinamide adenine dinucleotide phosphate - reduced + Ammonium  (cytosol)
   Genes: WP_027851514.1

Genes: WP_027850893.1, WP_051610454.1, WP_027851514.1, WP_084324488.1